# Non-homologous end-joining - Mollisia scopiformis
KEGG pathway psco03450
Organism: Mollisia scopiformis (Eukaryotes > Fungi > Ascomycetes > Leotiomycetes)
Projected from a reference pathway through KEGG orthologs, so not all of it need apply to this organism.
Class: Genetic Information Processing > Replication and repair

Genes:
LY89DRAFT_620587: ku70 protein [K10884]
LY89DRAFT_715267: SPOC domain-like protein [K10885]
LY89DRAFT_764166: uncharacterized protein [K10887; EC 3.1.-.-]
LY89DRAFT_638376: ATP-dependent DNA ligase [K10777; EC 6.5.1.1]
LY89DRAFT_605531: DNA repair exonuclease [K10865]
LY89DRAFT_602043: Nucleotidyltransferase [K10981; EC 2.7.7.7]
LY89DRAFT_695003: DNA polymerase lambda [K10981; EC 2.7.7.7]
LY89DRAFT_686547: flap endonuclease-like protein 1 [K04799; EC 3.1.-.-]
